Organism: Pengzhenrongella sicca. Proteins placed by automatic annotation (unreviewed entries).

Sub-pathway: N(2)-acetyl-L-ornithine from L-glutamate
Step 1 of 4: amino-acid N-acetyltransferase (EC 2.3.1.1); glutamate N-acetyltransferase (EC 2.3.1.35). Genes: argJ (J4E96_07020, A0A8A4ZFD1)
  L-glutamate + acetyl-CoA = N-acetyl-L-glutamate + CoA + H(+) [RHEA:24292]
  N(2)-acetyl-L-ornithine + L-glutamate = N-acetyl-L-glutamate + L-ornithine [RHEA:15349]
Step 2 of 4: acetylglutamate kinase (EC 2.7.2.8). Genes: argB (J4E96_07025, A0A8A4ZI83)
  N-acetyl-L-glutamate + ATP = N-acetyl-L-glutamyl 5-phosphate + ADP [RHEA:14629]
Step 3 of 4: N-acetyl-gamma-glutamyl-phosphate reductase (EC 1.2.1.38). Genes: argC (J4E96_07015, A0A8A4ZH33)
  N-acetyl-L-glutamate 5-semialdehyde + phosphate + NADP(+) = N-acetyl-L-glutamyl 5-phosphate + NADPH + H(+) [RHEA:21588]
Step 4 of 4: acetylornithine transaminase (EC 2.6.1.11). Genes: argD (J4E96_07030, A0A8A4ZFN0)
  N(2)-acetyl-L-ornithine + 2-oxoglutarate = N-acetyl-L-glutamate 5-semialdehyde + L-glutamate [RHEA:18049]

Sub-pathway: carbamoyl phosphate from bicarbonate
Step 1 of 1: carbamoyl-phosphate synthase (glutamine-hydrolyzing) (EC 6.3.5.5). Genes: carA (J4E96_10270, A0A8A4Z7N0)
  hydrogencarbonate + L-glutamine + 2 ATP + H2O = carbamoyl phosphate + L-glutamate + 2 ADP + phosphate + 2 H(+) [RHEA:18633]
  L-glutamine + H2O = L-glutamate + NH4(+) [RHEA:15889]
Step 1 of 1: carbamoyl-phosphate synthase (glutamine-hydrolyzing) (EC 6.3.5.5); carbamoyl-phosphate synthase (ammonia) (EC 6.3.4.16). Genes: carB (J4E96_10275, A0A8A4Z8L7)
  hydrogencarbonate + L-glutamine + 2 ATP + H2O = carbamoyl phosphate + L-glutamate + 2 ADP + phosphate + 2 H(+) [RHEA:18633]
  hydrogencarbonate + NH4(+) + 2 ATP = carbamoyl phosphate + 2 ADP + phosphate + 2 H(+) [RHEA:18029]

Sub-pathway: L-arginine from L-ornithine and carbamoyl phosphate
Step 2 of 3: argininosuccinate synthase (EC 6.3.4.5). Genes: argG (J4E96_07045, A0A8A4ZJK0)
  L-citrulline + L-aspartate + ATP = 2-(N(omega)-L-arginino)succinate + AMP + diphosphate + H(+) [RHEA:10932]
Step 3 of 3: argininosuccinate lyase (EC 4.3.2.1). Genes: argH (J4E96_07050, A0A8A4ZMC0)
  2-(N(omega)-L-arginino)succinate = fumarate + L-arginine [RHEA:24020]

Not placed at a step:
Other members. Genes: argR (J4E96_07040, A0A8A4ZJM6)

Pathway: L-arginine biosynthesis (amino-acid biosynthesis) in Pengzhenrongella sicca.
